Methylerythritol phosphate pathway

Organism: Panicum hallii var. hallii ("HAL2")
Source: Plant Reactome R-PHH-1119464; GO: isopentenyl diphosphate biosynthetic process, methylerythritol phosphate pathway (GO:0019288)

Inferred computationally, by protein orthology, from the curated rice pathway; names of forms and residue numbers follow that pathway's proteins.

Parent pathway: Cofactor biosyntheses

Steps, following the curated links (steps without a link are placed after those that make their inputs):

(1) 1-deoxy-D-xylulose-5-phosphate synthase
Reaction: GA3P + PYR → 1-deoxy-D-xylulose 5-phosphate + CO2
Location: plastid stroma
Catalyst: 1-deoxy-D-xylulose-5-phosphate synthase, 1-deoxy-D-xylulose-5-phosphate synthase activity (EC 2.2.1.7)
Where:
  GA3P = D-glyceraldehyde 3-phosphate(2-)
  PYR = pyruvate
  1-deoxy-D-xylulose-5-phosphate synthase = any of GQ55_3G272900, GQ55_4G342500, GQ55_2G056700

(2) 2-C-methyl-D-erythritol-4-phosphate+NADP+->1-deoxy-D-xylulose 5-phosphate+NADPH
Reaction: 1-deoxy-D-xylulose 5-phosphate + NADPH → 2-C-methyl-D-erythritol-4-phosphate + NADP+
Location: plastid stroma
Catalyst: GQ55_5G446800, 1-deoxy-D-xylulose-5-phosphate reductoisomerase activity (EC 1.1.1.267)
Where:
  2-C-methyl-D-erythritol-4-phosphate = 2-C-methyl-D-erythritol 4-(dihydrogen phosphate)
Follows, from another pathway: 1-deoxy-D-xylulose-5-phosphate synthase (in Pyridoxal 5'-phosphate biosynthesis)
Leads to: step 3

(3) 2-C-methyl-D-erythritol 4-phosphate cytidylyltransferase
Reaction: 2-C-methyl-D-erythritol-4-phosphate + CTP → 4-(cytidine 5'-diphospho)-2-C-methyl-D-erythritol + PPi
Location: plastid stroma
Catalyst: GQ55_5G064900, 2-C-methyl-D-erythritol 4-phosphate cytidylyltransferase activity (EC 2.7.7.60)
Where:
  4-(cytidine 5'-diphospho)-2-C-methyl-D-erythritol = 4-CDP-2-C-methyl-D-erythritol
Leads to: step 4

(4) 4-(cytidine 5'-diphospho)-2-C-methyl-D-erythritol kinase
Reaction: 4-(cytidine 5'-diphospho)-2-C-methyl-D-erythritol + ATP → 2-phospho-4-(cytidine 5'-diphospho)-2-C-methyl-D-erythritol + ADP
Location: plastid stroma
Catalyst: GQ55_5G124400, 4-(cytidine 5'-diphospho)-2-C-methyl-D-erythritol kinase activity (EC 2.7.1.148)
Where:
  2-phospho-4-(cytidine 5'-diphospho)-2-C-methyl-D-erythritol = 4-CDP-2-C-methyl-D-erythritol 2-phosphate
Leads to: step 5

(5) 2-C-methyl-D-erythritol 2,4-cyclodiphosphate synthase
Reaction: 2-phospho-4-(cytidine 5'-diphospho)-2-C-methyl-D-erythritol → 2-C-methyl-D-erythritol-2,4-cyclodiphosphate + cytidine 5'-monophosphate
Location: plastid stroma
Catalyst: 2-C-methyl-D-erythritol 2,4-cyclodiphosphate synthase., 2-C-methyl-D-erythritol 2,4-cyclodiphosphate synthase activity (EC 4.6.1.12)
Where:
  2-C-methyl-D-erythritol-2,4-cyclodiphosphate = 2-C-methyl-D-erythritol 2,4-cyclic diphosphate
  2-C-methyl-D-erythritol 2,4-cyclodiphosphate synthase. = any of GQ55_1G340400, GQ55_2G420600
Leads to: step 6

(6) 1-hydroxy-2-methyl-2-(E)-butenyl 4-diphosphate+H2O+a protein disulfide->2-C-methyl-D-erythritol-2,4-cyclodiphosphate+a protein dithiol
Reaction: 2-C-methyl-D-erythritol-2,4-cyclodiphosphate + a protein dithiol → 1-hydroxy-2-methyl-2-(E)-butenyl 4-diphosphate + a protein disulfide + H2O
Location: plastid stroma
Catalyst: GQ55_1G290500, oxidoreductase activity, acting on CH or CH2 groups, disulfide as acceptor (EC 1.17.4)
Where:
  a protein dithiol = protein dithiol
  1-hydroxy-2-methyl-2-(E)-butenyl 4-diphosphate = (2E)-4-hydroxy-3-methylbut-2-en-1-yl diphosphate
  a protein disulfide = protein disulfide

(7) 1-hydroxy-2-methyl-2-(E)-butenyl 4-diphosphate+NAD(P)H+H+->delta3-isopentenyl-PP+NAD(P)++H2O
Reaction: 1-hydroxy-2-methyl-2-(E)-butenyl 4-diphosphate + NAD(P)H + H+ → IPPP + H2O + NAD(P)+
Location: plastid stroma
Catalyst: GQ55_9G098200, 4-hydroxy-3-methylbut-2-enyl diphosphate reductase activity (EC 1.17.7.4)
Where:
  NAD(P)H = any of NADH, NADPH
  IPPP = isopentenyl diphosphate(3-)
  NAD(P)+ = any of NAD+, NADP+
Leads to: step 8
Leads on, in another pathway, to: isopentenyl-diphosphate delta-isomerase (in Mevalonate pathway)

(8) Isopentenyl-diphosphate delta-isomerase
Reaction: IPPP → DMAPP
Location: plastid stroma
Where:
  DMAPP = prenyl diphosphate
Follows, from another pathway: diphosphomevalonate decarboxylase (in Mevalonate pathway)

(9) 1-hydroxy-2-methyl-2-(E)-butenyl 4-diphosphate+NAD(P)H+H+->dimethylallyl-PP+NAD(P)++H2O
Reaction: 1-hydroxy-2-methyl-2-(E)-butenyl 4-diphosphate + NAD(P)H + H+ → DMAPP + NAD(P)+ + H2O
Location: plastid stroma
Catalyst: GQ55_9G098200, 4-hydroxy-3-methylbut-2-enyl diphosphate reductase activity (EC 1.17.7.4)

Members (10): GQ55_1G290500, GQ55_1G340400, GQ55_2G056700, GQ55_2G420600, GQ55_3G272900, GQ55_4G342500, GQ55_5G064900, GQ55_5G124400, GQ55_5G446800, GQ55_9G098200